GDP-alpha-D-mannose biosynthesis in Panicum hallii var. hallii

Class: Nucleotide-sugar biosynthesis. Proteins placed by automatic annotation (unreviewed entries).

Sub-pathway: alpha-D-mannose 1-phosphate from D-fructose 6-phosphate
Step 1 of 2: mannose-6-phosphate isomerase (EC 5.3.1.8). Genes: GQ55_8G221000 (A0A2T7CPZ6), GQ55_5G462000 (A0A2T7DQI3)
  D-mannose 6-phosphate = D-fructose 6-phosphate [RHEA:12356]
Step 2 of 2: phosphomannomutase (EC 5.4.2.8). Genes: GQ55_7G335600 (A0A2T7D1V4)
  alpha-D-mannose 1-phosphate = D-mannose 6-phosphate [RHEA:11140]

Not placed at a step:
Other members. Genes: GQ55_9G528700 (A0A2T7CEL5), GQ55_5G093300 (A0A2T7DEF5)
